# RNA degradation - Gloeomargarita lithophora
KEGG pathway glt03018
Organism: Gloeomargarita lithophora (Prokaryotes > Bacteria > Cyanobacteriota > Gloeomargarita)
The steps and any description are KEGG's general ones. This genome's genes are matched to them by orthology.
Class: Genetic Information Processing > Folding, sorting and degradation

The correct processing, quality control and turnover of cellular RNA molecules are critical to many aspects in the expression of genetic information. In eukaryotes, two major pathways of mRNA decay exist and both pathways are initiated by poly(A) shortening of the mRNA. In the 5' to 3' pathway, this is followed by decapping which then permits the 5' to 3' exonucleolytic degradation of transcripts. In the 3' to 5' pathway, the exosome, a large multisubunit complex, plays a key role. The exosome exists in archaeal cells, too. In bacteria, endoribonuclease E, a key enzyme involved in RNA decay and processing, organizes a protein complex called degradosome. RNase E or R interacts with the phosphate-dependent exoribonuclease polynucleotide phosphorylase, DEAD-box helicases, and additional factors in the RNA-degrading complex.

Genes:
rne (GlitD10_2867): ribonuclease [K08300; EC 3.1.26.12]
eno (GlitD10_1878): Enolase [K01689; EC 4.2.1.11]
GlitD10_0676: 3' exoribonuclease family, domain 2 [K00962; EC 2.7.7.8]
vacB-2 (GlitD10_0707): acetazolamide conferring resistance protein [K12573; EC 3.1.13.1]
recQ (GlitD10_0074): ATP-dependent DNA helicase RecQ [K03654; EC 5.6.2.4]
rnj (GlitD10_1001): Putative hydrolase of the metallo-beta-lactamase superfamily [K12574; EC 3.1.-.-]
dnaK-1 (GlitD10_0752): molecular chaperone dnak [K04043]
dnaK-2 (GlitD10_1181): molecular chaperone DnaK [K04043]
dnaK-3 (GlitD10_2827): molecular chaperone DnaK [K04043]
GlitD10_0453: chaperonin GroEL [K04077; EC 5.6.1.7]
GlitD10_2463: chaperonin GroEL [K04077; EC 5.6.1.7]
GlitD10_2454: hypothetical protein [K03666]
ppk (GlitD10_2590): polyphosphatee kinase [K00937; EC 2.7.4.1]
